Carbohydrate metabolism > sucrose metabolism > triose-phosphate translocation
Setaria viridis, MapMan bin assignment (PLAZA 5.0)

Identifier: 3.1.1
Parent bin: Carbohydrate metabolism > sucrose metabolism
Child terms with annotated genes: Carbohydrate metabolism > sucrose metabolism > triose-phosphate translocation > triose phosphate:phosphate translocator (2)

Carbohydrate metabolism > sucrose metabolism > triose-phosphate translocation > triose phosphate:phosphate translocator (2):
- LOC117856401 (triose phosphate/phosphate translocator, chloroplastic)
- LOC117846985 (triose phosphate/phosphate translocator, chloroplastic)
